Fatty acid degradation - Methanothermobacter wolfeii
KEGG pathway mwo00071
Organism: Methanothermobacter wolfeii (Prokaryotes > Archaea > Methanobacteriota > Methanothermobacter)
The steps and any description are KEGG's general ones. This genome's genes are matched to them by orthology.
Class: Metabolism > Lipid metabolism

[Reactions]
- 3-Oxohexanoyl-CoA <=> Butanoyl-CoA + Acetyl-CoA. Acetyl-CoA + Butanoyl-CoA <=> CoA + 3-Oxohexanoyl-CoA (R01177, EC 2.3.1.9). Catalysed by acetyl-CoA C-acetyltransferase: MWSIV6_1169.
- Acetoacetyl-CoA <=> Acetyl-CoA. 2 Acetyl-CoA <=> CoA + Acetoacetyl-CoA (R00238, EC 2.3.1.9). Catalysed by acetyl-CoA C-acetyltransferase: MWSIV6_1169.
